UMP biosynthesis via de novo pathway in Brevundimonas aurantiaca

Class: Pyrimidine metabolism. Proteins placed by automatic annotation (unreviewed entries).

Sub-pathway: (S)-dihydroorotate from bicarbonate
Step 1 of 3: carbamoyl-phosphate synthase (glutamine-hydrolyzing) (EC 6.3.5.5); glutaminase (EC 3.5.1.2). Genes: carA (GGQ93_000609, A0A7W9C516)
  hydrogencarbonate + L-glutamine + 2 ATP + H2O = carbamoyl phosphate + L-glutamate + 2 ADP + phosphate + 2 H(+) [RHEA:18633]
  L-glutamine + H2O = L-glutamate + NH4(+) [RHEA:15889]
Step 1 of 3: carbamoyl-phosphate synthase (glutamine-hydrolyzing) (EC 6.3.5.5); carbamoyl-phosphate synthase (ammonia) (EC 6.3.4.16). Genes: carB (GGQ93_000499, A0A7W9F8X4)
  hydrogencarbonate + L-glutamine + 2 ATP + H2O = carbamoyl phosphate + L-glutamate + 2 ADP + phosphate + 2 H(+) [RHEA:18633]
  hydrogencarbonate + NH4(+) + 2 ATP = carbamoyl phosphate + 2 ADP + phosphate + 2 H(+) [RHEA:18029]
Step 2 of 3: aspartate carbamoyltransferase (EC 2.1.3.2). Genes: pyrB (GGQ93_000010, A0A7W9C3M0)
  carbamoyl phosphate + L-aspartate = N-carbamoyl-L-aspartate + phosphate + H(+) [RHEA:20013]

Sub-pathway: orotate from (S)-dihydroorotate (quinone route)
Step 1 of 1: dihydroorotate dehydrogenase (quinone) (EC 1.3.5.2). Genes: pyrD (GGQ93_000554, A0A7W9C4C2)
  (S)-dihydroorotate + a quinone = orotate + a quinol [RHEA:30187]

Sub-pathway: UMP from orotate
Step 1 of 2: orotate phosphoribosyltransferase (EC 2.4.2.10). Genes: pyrE (GGQ93_001077, A0A7W9F7X4)
  orotidine 5'-phosphate + diphosphate = orotate + 5-phospho-alpha-D-ribose 1-diphosphate [RHEA:10380]
Step 2 of 2: orotidine-5'-phosphate decarboxylase (EC 4.1.1.23). Genes: pyrF (GGQ93_001746, A0A7W9C6Q7)
  orotidine 5'-phosphate + H(+) = UMP + CO2 [RHEA:11596]
